Protein translocation > nucleus > nucleocytoplasmic transport > nuclear pore complex (NPC) > outer ring > scaffold nucleoporin (ELYS)
Miscanthus sinensis, MapMan bin assignment (PLAZA 5.0)

Identifier: 23.5.1.1.1.10
Parent bin: Protein translocation > nucleus > nucleocytoplasmic transport > nuclear pore complex (NPC) > outer ring

Genes assigned to this bin (2):
- Misin01G077500
- Misin02G077600
